1,4-dihydroxy-2-naphthoate biosynthesis in Gramella jeungdoensis

Class: Quinol/quinone metabolism. Proteins placed by automatic annotation (unreviewed entries).

Sub-pathway: 1,4-dihydroxy-2-naphthoate from chorismate
Step 2 of 7: 2-succinyl-5-enolpyruvyl-6-hydroxy-3-cyclohexene-1-carboxylic-acid synthase (EC 2.2.1.9). Genes: menD (E2488_00725, A0A4Y8AV60)
  isochorismate + 2-oxoglutarate + H(+) = 5-enolpyruvoyl-6-hydroxy-2-succinyl-cyclohex-3-ene-1-carboxylate + CO2 [RHEA:25593]
Step 6 of 7: 1,4-dihydroxy-2-naphthoyl-CoA synthase (EC 4.1.3.36). Genes: menB (E2488_00760, A0A4Y8AV35)
  2-succinylbenzoyl-CoA + H(+) = 1,4-dihydroxy-2-naphthoyl-CoA + H2O [RHEA:26562]
